Isoleucine, leucine, valine biosynthesis in Halarchaeum sp. CBA1220

Genome GCF_003721175.2 (Euryarchaeota); 10 of 11 orthologous groups present.

- IlvA, Threonine deaminase (COG1171; EC 4.3.1.19): EFA46_RS02885 (WP_123074936.1, 403 aa), EFA46_RS13985 (WP_123078567.1, 412 aa)
- IlvB, Acetolactate synthase large subunit (COG0028; EC 2.2.1.6): EFA46_RS00915 (WP_123075642.1, 576 aa), EFA46_RS10885 (WP_123078336.1, 554 aa)
- IlvH, Acetolactate synthase small subunit (COG0440; EC 2.2.1.6): EFA46_RS00910 (WP_123075644.1, 203 aa)
- IlvC, Ketol-acid reductoisomerase (COG0059; EC 1.1.1.86): EFA46_RS00905 (WP_123075646.1, 351 aa)
- IlvD, Dihydroxyacid dehydratase (COG0129; EC 4.2.1.9): EFA46_RS01295 (WP_176969823.1, 588 aa)
- LeuA, Isopropylmalate synthase (COG0119; EC 2.3.3.13): EFA46_RS00920 (WP_255494071.1, 400 aa), EFA46_RS05785 (WP_123074209.1, 508 aa)
- LeuC, 3-isopropylmalate dehydratase large subunit (COG0065; EC 4.2.1.33): EFA46_RS00900 (WP_123075648.1, 473 aa)
- LeuD, 3-isopropylmalate dehydratase small subunit (COG0066; EC 4.2.1.33): EFA46_RS00895 (WP_123075650.1, 216 aa)
- IlvE, Branched-chain amino acid aminotransferase (COG0115; EC 2.6.1.42): EFA46_RS02470 (WP_218182523.1, 314 aa), EFA46_RS06675 (WP_123074043.1, 283 aa)
- AspB, Alanine aminotransferase (COG0436; EC 2.6.1.2): EFA46_RS06365 (WP_123074101.1, 365 aa), EFA46_RS07015 (WP_123073980.1, 380 aa), EFA46_RS07950 (WP_123076910.1, 373 aa), EFA46_RS08665 (WP_123076650.1, 380 aa), EFA46_RS10120 (WP_123076142.1, 373 aa)
Not found in this genome: TyrB (COG1448)
